Organism: Cucumis sativus
Source: MapMan bin assignment (MapMan store resource 536)

Pantothenate (3):
csav3_3g028840, csav3_6g036910, csav3_7g025860

Pantothenate kinase (2):
csav3_5g031530, csav3_1g008520

Phosphopantothenoylcysteine synthetase (1):
csav3_6g035700

Phosphopantothenoylcysteine decarboxylase (2):
csav3_1g009240, csav3_1g000770

Phosphopantetheine adenylyl transferase (1):
csav3_3g014460

Kinase (1):
csav3_4g000530

MapMan bin: Coenzyme metabolism > coenzyme A biosynthesis
Identifier: 7.4
Parent bin: Coenzyme metabolism
Child terms with annotated genes: Coenzyme metabolism > coenzyme A biosynthesis > pantothenate biosynthesis (3); Coenzyme metabolism > coenzyme A biosynthesis > pantothenate kinase (2); Coenzyme metabolism > coenzyme A biosynthesis > phosphopantothenoylcysteine synthetase (1); Coenzyme metabolism > coenzyme A biosynthesis > phosphopantothenoylcysteine decarboxylase (2); Coenzyme metabolism > coenzyme A biosynthesis > phosphopantetheine adenylyl transferase (1); Coenzyme metabolism > coenzyme A biosynthesis > dephospho-coenzyme A kinase (1)
